Pyrimidine salvage in Adhaeretor mobilis HG15A2

Genome GCF_007741515.1 (Planctomycetota); 6 of 11 orthologous groups present.

- Cdd, Cytidine deaminase (COG0295; EC 3.5.4.5): HG15A2_RS09335 (WP_145059901.1, 133 aa)
- SsnA, Cytosine deaminase (COG0402; EC 3.5.4.1): HG15A2_RS13445 (WP_145060724.1, 411 aa)
- Upp, Uracil phosphoribosyltransferase (COG0035; EC 2.4.2.9): HG15A2_RS09320 (WP_145059899.1, 230 aa)
- DeoA, Thymidine phosphorylase (COG0213; EC 2.4.2.4): HG15A2_RS09340 (WP_145059903.1, 426 aa)
- NrdA, Ribonucleotide reductase alpha subunit (COG0209; EC 1.17.4.1): HG15A2_RS22130 (WP_145063417.1, 1033 aa)
- URH1, Pyrimidine-specific ribonucleoside hydrolase (COG1957; EC 3.2.2.8): HG15A2_RS16510 (WP_145061438.1, 327 aa)
Not found in this genome: PyrR (COG2065), Udk (COG0572), NrdB (COG0208), Tdk (COG1435), Udp (COG2820)
